Pathway: Protein export - Hydrogenobacter thermophilus
KEGG pathway hte03060
Organism: Hydrogenobacter thermophilus (Prokaryotes > Bacteria > Aquificota > Hydrogenobacter)
Genes are placed on KEGG's reference pathway by orthology. The organism may not use every step.
Class: Genetic Information Processing > Folding, sorting and degradation

[Genes]
* Hydth_0722: preprotein translocase, SecY subunit [K03076]
* Hydth_0864: preprotein translocase, SecE subunit [K03073]
* Hydth_0674: protein-export membrane protein SecD [K03072]
* Hydth_1627: protein-export membrane protein SecF [K03074]
* Hydth_1610: preprotein translocase, YajC subunit [K03210]
* Hydth_1367: membrane protein insertase, YidC/Oxa1 family [K03217]
* Hydth_0261: preprotein translocase, SecA subunit [K03070; EC 7.4.2.8]
* Hydth_0220: signal recognition particle protein [K03106; EC 3.6.5.4]
* Hydth_R0027: RNA component of signal recognition particle [K01983]
* Hydth_1399: signal recognition particle-docking protein FtsY [K03110]
* Hydth_0092: arsenite-activated ATPase ArsA [K01551; EC 7.3.2.7, 7.3.-.-]
* Hydth_0500: twin-arginine translocation protein, TatA/E family subunit [K03116]
* Hydth_0501: twin-arginine translocation protein, TatA/E family subunit [K03116]
* Hydth_0502: twin-arginine translocation protein TatB [K03117]
* Hydth_0503: Sec-independent protein translocase, TatC subunit [K03118]
* Hydth_0737: signal peptidase I [K03100; EC 3.4.21.89]
* Hydth_0787: lipoprotein signal peptidase [K03101; EC 3.4.23.36]
